Organism: Candidatus Ornithobacterium hominis. Proteins placed by automatic annotation (unreviewed entries).

Sub-pathway: L-arginine from L-ornithine and carbamoyl phosphate
Step 3 of 3: argininosuccinate lyase (EC 4.3.2.1). Genes: argH (SAMEA104719789_00953, A0A383TY31)
  2-(N(omega)-L-arginino)succinate = fumarate + L-arginine [RHEA:24020]

Pathway: L-arginine biosynthesis (amino-acid biosynthesis) in Candidatus Ornithobacterium hominis.
